Organism: Eucalyptus grandis
Source: EgrandisCyc enzyme list, placed on PMN pathways by enzyme name (computationally predicted pathway/genome database)

Steps:
1. 4-coumarate + coenzyme A + ATP => (E)-4-coumaroyl-CoA + AMP + diphosphate (EC 6.2.1.12)
   enzyme: 4-coumarate--CoA ligase, encoded by Eucgr.F02933, Eucgr.F02934, Eucgr.F02902, Eucgr.F02917, Eucgr.F02932, Eucgr.B03502, Eucgr.I02260, Eucgr.C02284, Eucgr.K00087
2. L-quinate + (E)-4-coumaroyl-CoA => trans-5-O-(4-coumaroyl)-D-quinate + coenzyme A (EC 2.3.1.133)
   no enzyme is linked to this step in the database
3. H+ + trans-5-O-(4-coumaroyl)-D-quinate + dioxygen + NADPH => chlorogenate + H2O + NADP+ (EC 1.14.13.36)
   enzyme: trans-5-O-(4-coumaroyl)-D-quinate,NADPH:oxygen oxidoreductase (3-hydroxylating), encoded by Eucgr.G03199, Eucgr.A02185, Eucgr.A02188, Eucgr.A02190, Eucgr.F02654, Eucgr.B00472, Eucgr.H04841
4. chlorogenate + coenzyme A <=> (E)-caffeoyl-CoA + L-quinate (EC 2.3.1)
   no enzyme is linked to this step in the database
5. shikimate + (E)-4-coumaroyl-CoA => 4-coumaroylshikimate + coenzyme A (EC 2.3.1.133)
   enzyme: shikimate O-hydroxycinnamoyltransferase, encoded by Eucgr.B02801, Eucgr.F00199, Eucgr.F03973, Eucgr.F03978, Eucgr.F00202, Eucgr.F03974, Eucgr.F00203, Eucgr.F00196, Eucgr.F00197, Eucgr.F00200, Eucgr.F00198, Eucgr.F03972, Eucgr.J00240, Eucgr.J03126, Eucgr.K00285
   follows step 1
6. 4-coumaroylshikimate + NADPH + dioxygen + H+ => 5-O-caffeoylshikimate + NADP+ + H2O (EC 1.14.13.36)
   enzyme: p-coumaroyl ester 3'-hydroxylase, encoded by Eucgr.G03199, Eucgr.A02185, Eucgr.A02188, Eucgr.A02190, Eucgr.F02654, Eucgr.B00472, Eucgr.H04841
7. 5-O-caffeoylshikimate + coenzyme A => (E)-caffeoyl-CoA + shikimate (EC 2.3.1)
   no enzyme is linked to this step in the database
8. S-adenosyl-L-methionine + (E)-caffeoyl-CoA => H+ + feruloyl-CoA + S-adenosyl-L-homocysteine (EC 2.1.1.104)
   enzyme: caffeoyl-CoA O-methyltransferase, encoded by Eucgr.G01417, Eucgr.F04260, Eucgr.B02687, Eucgr.I01134, Eucgr.C00925, Eucgr.C03939, Eucgr.C03667, Eucgr.C03932, Eucgr.C03668, Eucgr.C03680, Eucgr.C03674, Eucgr.C03684, Eucgr.C00924, Eucgr.C00927, Eucgr.C03934
   follows step 4
9. H+ + feruloyl-CoA + NADPH => coniferaldehyde + NADP+ + coenzyme A (EC 1.2.1.44)
   enzyme: Cinnamoyl-CoA reductase, encoded by Eucgr.E00270, Eucgr.F03604, Eucgr.F03954, Eucgr.B02222, Eucgr.I01783, Eucgr.J03114
   enzyme: cinnamoyl-CoA reductase, encoded by Eucgr.F03605, Eucgr.C01240
10. H+ + coniferaldehyde + NADPH + dioxygen => 5-hydroxy-coniferaldehyde + NADP+ + H2O (EC 1.14.13)
   enzyme: coniferyl aldehyde 5-hydroxylase, encoded by Eucgr.J02393, Eucgr.I02371
11. S-adenosyl-L-methionine + 5-hydroxy-coniferaldehyde => H+ + S-adenosyl-L-homocysteine + sinapaldehyde (EC 2.1.1.68)
   no enzyme is linked to this step in the database
12. sinapaldehyde + NADPH + H+ => sinapyl alcohol + NADP+ (EC 1.1.1.195)
   enzyme: Cinnamyl-alcohol dehydrogenase, encoded by Eucgr.G02223, Eucgr.H02431, Eucgr.G01350, Eucgr.H02434, Eucgr.H04898, Eucgr.H02414, Eucgr.H02415, Eucgr.G03353, Eucgr.G03345, Eucgr.G03356, Eucgr.L01277, Eucgr.L01309, Eucgr.L01310, Eucgr.L01311, Eucgr.D01089, Eucgr.D00088, Eucgr.D01091, Eucgr.E02310, Eucgr.D01087, Eucgr.E02319, Eucgr.D01088, Eucgr.E01119, Eucgr.D01614, Eucgr.D00471, Eucgr.D01090, Eucgr.D00468, Eucgr.E02516, Eucgr.E02559, Eucgr.D01619, Eucgr.D01086, Eucgr.F01677, Eucgr.F01680, Eucgr.F01679, Eucgr.F01676, Eucgr.F01678, Eucgr.L02744, Eucgr.B03694, Eucgr.B03702, Eucgr.B03695, Eucgr.B03705, Eucgr.B03696, Eucgr.K01941, Eucgr.D01617, Eucgr.E02204, Eucgr.I00572, Eucgr.D01622, Eucgr.I00570, Eucgr.E02570, Eucgr.E02580, Eucgr.I00573, Eucgr.L03275, Eucgr.I00571, Eucgr.L03272, Eucgr.H02433, Eucgr.H02411, Eucgr.H04903, Eucgr.H02412
13. coniferaldehyde + NADPH + H+ => coniferyl alcohol + NADP+ (EC 1.1.1.195, 1.1.1.194)
   enzyme: Cinnamyl-alcohol dehydrogenase, encoded by Eucgr.G02223, Eucgr.H02431, Eucgr.G01350, Eucgr.H02434, Eucgr.H04898, Eucgr.H02414, Eucgr.H02415, Eucgr.G03353, Eucgr.G03345, Eucgr.G03356, Eucgr.L01277, Eucgr.L01309, Eucgr.L01310, Eucgr.L01311, Eucgr.D01089, Eucgr.D00088, Eucgr.D01091, Eucgr.E02310, Eucgr.D01087, Eucgr.E02319, Eucgr.D01088, Eucgr.E01119, Eucgr.D01614, Eucgr.D00471, Eucgr.D01090, Eucgr.D00468, Eucgr.E02516, Eucgr.E02559, Eucgr.D01619, Eucgr.D01086, Eucgr.F01677, Eucgr.F01680, Eucgr.F01679, Eucgr.F01676, Eucgr.F01678, Eucgr.L02744, Eucgr.B03694, Eucgr.B03702, Eucgr.B03695, Eucgr.B03705, Eucgr.B03696, Eucgr.K01941, Eucgr.D01617, Eucgr.E02204, Eucgr.I00572, Eucgr.D01622, Eucgr.I00570, Eucgr.E02570, Eucgr.E02580, Eucgr.I00573, Eucgr.L03275, Eucgr.I00571, Eucgr.L03272, Eucgr.H02433, Eucgr.H02411, Eucgr.H04903, Eucgr.H02412
   follows step 9
14. (E)-4-coumaroyl-CoA + NADPH + H+ => 4-coumaraldehyde + NADP+ + coenzyme A (EC 1.2.1.44)
   no enzyme is linked to this step in the database
   follows step 1
15. 4-coumaraldehyde + NADPH + H+ => 4-coumaryl alcohol + NADP+ (EC 1.1.1.195)
   enzyme: Cinnamyl-alcohol dehydrogenase, encoded by Eucgr.G02223, Eucgr.H02431, Eucgr.G01350, Eucgr.H02434, Eucgr.H04898, Eucgr.H02414, Eucgr.H02415, Eucgr.G03353, Eucgr.G03345, Eucgr.G03356, Eucgr.L01277, Eucgr.L01309, Eucgr.L01310, Eucgr.L01311, Eucgr.D01089, Eucgr.D00088, Eucgr.D01091, Eucgr.E02310, Eucgr.D01087, Eucgr.E02319, Eucgr.D01088, Eucgr.E01119, Eucgr.D01614, Eucgr.D00471, Eucgr.D01090, Eucgr.D00468, Eucgr.E02516, Eucgr.E02559, Eucgr.D01619, Eucgr.D01086, Eucgr.F01677, Eucgr.F01680, Eucgr.F01679, Eucgr.F01676, Eucgr.F01678, Eucgr.L02744, Eucgr.B03694, Eucgr.B03702, Eucgr.B03695, Eucgr.B03705, Eucgr.B03696, Eucgr.K01941, Eucgr.D01617, Eucgr.E02204, Eucgr.I00572, Eucgr.D01622, Eucgr.I00570, Eucgr.E02570, Eucgr.E02580, Eucgr.I00573, Eucgr.L03275, Eucgr.I00571, Eucgr.L03272, Eucgr.H02433, Eucgr.H02411, Eucgr.H04903, Eucgr.H02412

Genes (113): Eucgr.F02933, Eucgr.F02934, Eucgr.F02902, Eucgr.F02917, Eucgr.F02932, Eucgr.B03502, Eucgr.I02260, Eucgr.C02284, Eucgr.K00087, Eucgr.G03199, Eucgr.A02185, Eucgr.A02188, Eucgr.A02190, Eucgr.F02654, Eucgr.B00472, Eucgr.H04841, Eucgr.B02801, Eucgr.F00199, Eucgr.F03973, Eucgr.F03978, Eucgr.F00202, Eucgr.F03974, Eucgr.F00203, Eucgr.F00196, Eucgr.F00197, Eucgr.F00200, Eucgr.F00198, Eucgr.F03972, Eucgr.J00240, Eucgr.J03126, Eucgr.K00285, Eucgr.G01417, Eucgr.F04260, Eucgr.B02687, Eucgr.I01134, Eucgr.C00925, Eucgr.C03939, Eucgr.C03667, Eucgr.C03932, Eucgr.C03668, Eucgr.C03680, Eucgr.C03674, Eucgr.C03684, Eucgr.C00924, Eucgr.C00927, Eucgr.C03934, Eucgr.E00270, Eucgr.F03604, Eucgr.F03954, Eucgr.F03605, Eucgr.B02222, Eucgr.I01783, Eucgr.J03114, Eucgr.C01240, Eucgr.J02393, Eucgr.I02371, Eucgr.G02223, Eucgr.H02431, Eucgr.G01350, Eucgr.H02434, Eucgr.H04898, Eucgr.H02414, Eucgr.H02415, Eucgr.G03353, Eucgr.G03345, Eucgr.G03356, Eucgr.L01277, Eucgr.L01309, Eucgr.L01310, Eucgr.L01311, Eucgr.D01089, Eucgr.D00088, Eucgr.D01091, Eucgr.E02310, Eucgr.D01087, Eucgr.E02319, Eucgr.D01088, Eucgr.E01119, Eucgr.D01614, Eucgr.D00471, Eucgr.D01090, Eucgr.D00468, Eucgr.E02516, Eucgr.E02559, Eucgr.D01619, Eucgr.D01086, Eucgr.F01677, Eucgr.F01680, Eucgr.F01679, Eucgr.F01676, Eucgr.F01678, Eucgr.L02744, Eucgr.B03694, Eucgr.B03702, Eucgr.B03695, Eucgr.B03705, Eucgr.B03696, Eucgr.K01941, Eucgr.D01617, Eucgr.E02204, Eucgr.I00572, Eucgr.D01622, Eucgr.I00570, Eucgr.E02570, Eucgr.E02580, Eucgr.I00573, Eucgr.L03275, Eucgr.I00571, Eucgr.L03272, Eucgr.H02433, Eucgr.H02411, Eucgr.H04903, Eucgr.H02412

Pathway name: phenylpropanoid biosynthesis

Identifier: PWY-361
Synonyms: monolignol biosynthesis; monolignols biosynthesis; lignin biosynthesis
Pathway class: Lignin Biosynthesis; Secondary Cell Wall
Linked pathways: NADPH -> (S)-malate + NADP+ => pyruvate + CO2 + NADPH; sinapaldehyde -> ferulate and sinapate biosynthesis; coniferaldehyde -> monolignol glucosides biosynthesis -> ferulate and sinapate biosynthesis; 4-coumarate -> phenylpropanoid biosynthesis, initial reactions
Evidence in the reference record: experimental
References: PMID 14503002, 11960740

Summary (from the reference record of this pathway):
Lignin is a three dimensional polymer of phenylpropanoid alcohols (monolignols). Lignin is always associated with cell wall cellulose and hemicellulose, and provides mechanical rigidity to plant-supporting and plant-conducting tissues. There are three monolignols, p-coumaryl alcohol, coniferyl alcohol, and sinapyl alcohol. The relative amounts of these monolignols found in lignin show plant specificity. Gymnosperm lignins contain mainly coniferyl alcohol, angiosperm lignins contain both coniferyl alcohol and sinapyl alcohol, whereas all three types of monolignols are found within lignins of grasses. The transport of monolignols to the cell wall and their lignification to lignin is poorly understood. These events possibly involve glucosylation. Lignification is possibly catalyzed by peroxidase. In the past decade, the lignin biosynthesis pathway has been redrawn several times based on new genetic and biochemical evidences. The pathway depicted here only illustrates the major routes to lignin monomers.
